Organism: Microbacterium mitrae. Proteins placed by automatic annotation (unreviewed entries).

Sub-pathway: dimethylallyl diphosphate from (2E)-4-hydroxy-3-methylbutenyl diphosphate
Step 1 of 1: 4-hydroxy-3-methylbut-2-enyl diphosphate reductase (EC 1.17.7.4). Genes: ispH (FVP60_03200, A0A5C8HUA4)
  isopentenyl diphosphate + 2 oxidized [2Fe-2S]-[ferredoxin] + H2O = (2E)-4-hydroxy-3-methylbut-2-enyl diphosphate + 2 reduced [2Fe-2S]-[ferredoxin] + 2 H(+) [RHEA:24488]
  dimethylallyl diphosphate + 2 oxidized [2Fe-2S]-[ferredoxin] + H2O = (2E)-4-hydroxy-3-methylbut-2-enyl diphosphate + 2 reduced [2Fe-2S]-[ferredoxin] + 2 H(+) [RHEA:24825]

Sub-pathway: dimethylallyl diphosphate from isopentenyl diphosphate
Step 1 of 1: isopentenyl-diphosphate Delta-isomerase (EC 5.3.3.2). Genes: idi (FVP60_07430, A0A5C8HPY2)
  isopentenyl diphosphate = dimethylallyl diphosphate [RHEA:23284]

Pathway: dimethylallyl diphosphate biosynthesis (isoprenoid biosynthesis) in Microbacterium mitrae.
